Phosphatidylethanolamine biosynthesis in Gymnopilus dilepis

Class: Phospholipid metabolism. Proteins placed by automatic annotation (unreviewed entries).

Sub-pathway: phosphatidylethanolamine from CDP-diacylglycerol
Step 2 of 2: phosphatidylserine decarboxylase (EC 4.1.1.65). Genes: PSD1 (CVT26_002867, A0A409VT83), PSD1 (CVT26_000829, A0A409YL98)
  a 1,2-diacyl-sn-glycero-3-phospho-L-serine + H(+) = a 1,2-diacyl-sn-glycero-3-phosphoethanolamine + CO2 [RHEA:20828]

Not placed at a step:
Other members. Genes: CVT26_007666 (A0A409W8H6), CVT26_006778 (A0A409Y3A2), CVT26_008071 (A0A409YJJ4)
